Organism: Clostridium frigidicarnis. Proteins placed by automatic annotation (unreviewed entries).

Sub-pathway: CoA from (R)-pantothenate
Step 1 of 5: pantothenate kinase (EC 2.7.1.33). Genes: coaX (SAMN04488528_104117, A0A1I1AMZ9)
  (R)-pantothenate + ATP = (R)-4'-phosphopantothenate + ADP + H(+) [RHEA:16373]
Step 3 of 5: phosphopantothenoylcysteine decarboxylase (EC 4.1.1.36); phosphopantothenate--cysteine ligase (CTP) (EC 6.3.2.5). Genes: coaBC (SAMN04488528_10237, A0A1I0ZMM0)
  N-[(R)-4-phosphopantothenoyl]-L-cysteine + H(+) = (R)-4'-phosphopantetheine + CO2 [RHEA:16793]
  (R)-4'-phosphopantothenate + L-cysteine + CTP = N-[(R)-4-phosphopantothenoyl]-L-cysteine + CMP + diphosphate + H(+) [RHEA:19397]
Step 4 of 5: pantetheine-phosphate adenylyltransferase (EC 2.7.7.3). Genes: coaD (SAMN04488528_102324, A0A1I0ZNG7)
  (R)-4'-phosphopantetheine + ATP + H(+) = 3'-dephospho-CoA + diphosphate [RHEA:19801]
Step 5 of 5: dephospho-CoA kinase (EC 2.7.1.24). Genes: coaE (SAMN04488528_102832, A0A1I1A4S3)
  3'-dephospho-CoA + ATP = ADP + CoA + H(+) [RHEA:18245]

Pathway: coenzyme A biosynthesis (cofactor biosynthesis) in Clostridium frigidicarnis.
